Organism: Smittium angustum. Proteins placed by automatic annotation (unreviewed entries).

Sub-pathway: dimethylallyl diphosphate from isopentenyl diphosphate
Step 1 of 1: isopentenyl-diphosphate Delta-isomerase (EC 5.3.3.2). Genes: BB558_000055 (A0A2U1JFM6)
  isopentenyl diphosphate = dimethylallyl diphosphate [RHEA:23284]

Pathway: dimethylallyl diphosphate biosynthesis (isoprenoid biosynthesis) in Smittium angustum.
